A KEGG organism pathway
Organism: Anoxybacterium hadale (Prokaryotes > Bacteria > Clostridia > Anoxybacterium)
Projected from a reference pathway through KEGG orthologs, so not all of it need apply to this organism.
Only part of this genome's gene assignments is listed here.

## Reaction sequence 1
Step 1: L-Arginine => L-Ornithine. L-Arginine + H2O <=> L-Ornithine + Urea (R00551, EC 3.5.3.1). Catalysed by arginase: rocF (FRZ06_12160).
Step 2: L-Ornithine => Putrescine. L-Ornithine <=> Putrescine + CO2 (R00670, EC 4.1.1.17). Catalysed by ornithine decarboxylase: speC (FRZ06_01195).

## Reaction sequence 2 (genes listed for only part of it)
Step 1: L-Glutamate => L-Glutamyl 5-phosphate. ATP + L-Glutamate <=> ADP + L-Glutamyl 5-phosphate (R00239, EC 2.7.2.11). Catalysed by glutamate 5-kinase: proB (FRZ06_08775).
Step 2: L-Glutamyl 5-phosphate => L-Glutamate 5-semialdehyde. Reaction R03313.
Step 3: L-Glutamate 5-semialdehyde <=> (S)-1-Pyrroline-5-carboxylate. L-Glutamate 5-semialdehyde <=> (S)-1-Pyrroline-5-carboxylate + H2O (R03314). Non-enzymatic.
Step 4: (S)-1-Pyrroline-5-carboxylate <=> L-Proline. L-Proline + NADP+ <=> (S)-1-Pyrroline-5-carboxylate + NADPH + H+ (R01251, EC 1.5.1.2). Catalysed by pyrroline-5-carboxylate reductase: proC (FRZ06_08770).

## Reaction sequence 3 (genes listed for only part of it)
Step 1: L-Arginine => Agmatine. Reaction R00566.
Step 2: Agmatine => Putrescine. Reaction R01157.
Step 3: New starting compound: S-Adenosyl-L-methionine => S-Adenosylmethioninamine. S-Adenosyl-L-methionine + H+ <=> S-Adenosylmethioninamine + CO2 (R00178, EC 4.1.1.50). Catalysed by S-adenosylmethionine decarboxylase: speD (FRZ06_20865).
Step 4: S-Adenosylmethioninamine + Putrescine => Spermidine. S-Adenosylmethioninamine + Putrescine <=> 5'-Methylthioadenosine + Spermidine (R01920, EC 2.5.1.16). Catalysed by spermidine synthase: speE (FRZ06_19450), speE (FRZ06_20870).

## Further reactions
* N-Acetylputrescine => N4-Acetylaminobutanal. N-Acetylputrescine + H2O + Oxygen <=> N4-Acetylaminobutanal + Ammonia + Hydrogen peroxide (R04025, EC 1.4.3.4). Catalysed by monoamine oxidase: FRZ06_12220.
* (S)-1-Pyrroline-5-carboxylate <=> L-Proline. L-Proline + NAD+ <=> (S)-1-Pyrroline-5-carboxylate + NADH + H+ (R01248, EC 1.5.1.2). Catalysed by pyrroline-5-carboxylate reductase: proC.
* N-Carbamoylputrescine => Putrescine. N-Carbamoylputrescine + H2O <=> Putrescine + CO2 + Ammonia (R01152, EC 3.5.1.53). Catalysed by N-carbamoylputrescine amidase: FRZ06_07555.
* Creatinine => N-Methylhydantoin. Creatinine + H2O <=> N-Methylhydantoin + Ammonia (R02922, EC 3.5.4.21). Catalysed by cytosine/creatinine deaminase: codA (FRZ06_18415).
* L-1-Pyrroline-3-hydroxy-5-carboxylate => Hydroxyproline. Hydroxyproline + NAD+ <=> L-1-Pyrroline-3-hydroxy-5-carboxylate + NADH + H+ (R03291, EC 1.5.1.2). Catalysed by pyrroline-5-carboxylate reductase: proC.
* L-1-Pyrroline-3-hydroxy-5-carboxylate => Hydroxyproline. Hydroxyproline + NADP+ <=> L-1-Pyrroline-3-hydroxy-5-carboxylate + NADPH + H+ (R03293, EC 1.5.1.2). Catalysed by pyrroline-5-carboxylate reductase: proC.
* D-Proline => 5-Aminopentanoate. 5-Aminopentanoate <=> D-Proline (R02825, EC 1.4.1.12). Catalysed by 2,4-diaminopentanoate dehydrogenase: FRZ06_16205.

## Other genes on the map
* speB (FRZ06_13675): guanidinobutyrase / D-arginase [K25365; EC 3.5.3.7, 3.5.3.10]

The pathway described above: Arginine and proline metabolism - Anoxybacterium hadale
KEGG pathway ahad00330
Class: Metabolism > Amino acid metabolism

## Modules complete in this genome
* Polyamine biosynthesis, arginine => ornithine => putrescine (M00134)
* Proline biosynthesis, glutamate => proline (M00015)
